Sulfoquinovose metabolism - Methylomonas denitrificans
KEGG pathway mdn00566
Organism: Methylomonas denitrificans (Prokaryotes > Bacteria > other Gammaproteobacteria > Methylomonas)
Projected from a reference pathway through KEGG orthologs, so not all of it need apply to this organism.

[Reactions]
  6-Deoxy-6-sulfo-D-fructose => 6-Deoxy-6-sulfo-D-fructose 1-phosphate. ATP + 6-Deoxy-6-sulfo-D-fructose <=> ADP + 6-Deoxy-6-sulfo-D-fructose 1-phosphate (R10970, EC 2.7.1.184). Catalysed by sulfofructose kinase: JT25_021105.
  (2R)-3-Sulfolactate <=> 3-Sulfopyruvate. (2R)-3-Sulfolactate + NAD+ <=> 3-Sulfopyruvate + NADH + H+ (R07136, EC 1.1.1.37). Catalysed by malate dehydrogenase: JT25_018055.
